A KEGG organism pathway
Organism: Pyrenophora teres (Eukaryotes > Fungi > Ascomycetes > Dothideomycetes)
Projected from a reference pathway through KEGG orthologs, so not all of it need apply to this organism.

Reaction sequence 1 (genes listed for only part of it)
(1) L-Aspartate => Iminoaspartate. Reaction R00481 or R07410 or R07407. No gene is listed for this step.
(2) Iminoaspartate => Quinolinate. Reaction R04292. No gene is listed for this step.
(3) Quinolinate => Nicotinate D-ribonucleotide. Nicotinate D-ribonucleotide + Diphosphate + CO2 <=> Quinolinate + 5-Phospho-alpha-D-ribose 1-diphosphate (R03348, EC 2.4.2.19). Catalysed by nicotinate-nucleotide pyrophosphorylase (carboxylating): PTT_16159.
(4) Nicotinate D-ribonucleotide <=> Deamino-NAD+. ATP + Nicotinate D-ribonucleotide <=> Diphosphate + Deamino-NAD+ (R03005, EC 2.7.7.1, 2.7.7.18). Catalysed by nicotinamide mononucleotide adenylyltransferase: PTT_10290; nicotinamide-nucleotide adenylyltransferase: PTT_09432.
(5) Deamino-NAD+ => NAD+. ATP + Deamino-NAD+ + L-Glutamine + H2O <=> AMP + Diphosphate + NAD+ + L-Glutamate (R00257, EC 6.3.5.1). Catalysed by NAD+ synthase (glutamine-hydrolysing): PTT_10826.

Further reactions
  Succinate semialdehyde => Succinate. Succinate semialdehyde + NAD+ + H2O <=> Succinate + NADH + H+ (R00713, EC 1.2.1.16). Catalysed by succinate-semialdehyde dehydrogenase / glutarate-semialdehyde dehydrogenase: PTT_13228.
  Succinate semialdehyde => Succinate. Succinate semialdehyde + NADP+ + H2O <=> Succinate + NADPH + H+ (R00714, EC 1.2.1.16, 1.2.1.79). Catalysed by succinate-semialdehyde dehydrogenase / glutarate-semialdehyde dehydrogenase: PTT_13228.
  Nicotinate D-ribonucleotide <=> Nicotinate. Nicotinate D-ribonucleotide + Diphosphate + ADP + Orthophosphate <=> Nicotinate + 5-Phospho-alpha-D-ribose 1-diphosphate + ATP + H2O + H+ (R01724, EC 6.3.4.21). Catalysed by nicotinate phosphoribosyltransferase: PTT_14194.
  Nicotinate D-ribonucleotide => Nicotinate D-ribonucleoside. Nicotinate D-ribonucleotide + H2O <=> Nicotinate D-ribonucleoside + Orthophosphate (R03346, EC 3.1.3.5, 3.1.3.-). Catalysed by 5'/3'-nucleotidase: PTT_06828; IMP and pyridine-specific 5'-nucleotidase: PTT_12382; pyrimidine and pyridine-specific 5'-nucleotidase: PTT_02687.
  Nicotinate D-ribonucleoside <=> Nicotinate. Nicotinate D-ribonucleoside + Orthophosphate <=> Nicotinate + alpha-D-Ribose 1-phosphate + H+ (R02295, EC 2.4.2.1). Catalysed by purine-nucleoside phosphorylase: PTT_04392.
  Nicotinate D-ribonucleoside => Nicotinate D-ribonucleotide. Nicotinate D-ribonucleotide + ADP <=> Nicotinate D-ribonucleoside + ATP (R03347, EC 2.7.1.173). Catalysed by nicotinamide/nicotinate riboside kinase: PTT_10698.
  Nicotinate D-ribonucleoside => Nicotinate. Nicotinate D-ribonucleoside + H2O <=> Nicotinate + D-Ribose (R10046, EC 3.2.2.3). Catalysed by uridine nucleosidase: PTT_14737.
  Deamino-NAD+ => Nicotinate D-ribonucleotide. Deamino-NAD+ + H2O <=> AMP + Nicotinate D-ribonucleotide (R03004, EC 3.6.1.22). Catalysed by NAD+ diphosphatase: PTT_15109.
  NAD+ => Nicotinamide D-ribonucleotide. NAD+ + H2O <=> AMP + Nicotinamide D-ribonucleotide (R00103, EC 3.6.1.22). Catalysed by NAD+ diphosphatase: PTT_15109.
  Nicotinamide D-ribonucleotide <=> NAD+. ATP + Nicotinamide D-ribonucleotide <=> Diphosphate + NAD+ (R00137, EC 2.7.7.1, 2.7.7.18). Catalysed by nicotinamide mononucleotide adenylyltransferase: PTT_10290; nicotinamide-nucleotide adenylyltransferase: PTT_09432.
  NAD+ => NADP+. ATP + NAD+ <=> ADP + NADP+ (R00104, EC 2.7.1.23). Catalysed by NAD+ kinase: PTT_03585, PTT_10685.
  NAD+ => Nicotinamide. NAD+ + Histone N6-acetyl-L-lysine + H2O <=> Nicotinamide + Histone-L-lysine + O-Acetyl-ADP-ribose + H+ (R10633, EC 2.3.1.286). Catalysed by NAD-dependent protein deacetylase SIR2: PTT_15970, PTT_16825, PTT_18697; NAD-dependent protein deacetylase/lipoamidase sirtuin 4: PTT_14208; NAD-dependent protein deacetylase sirtuin 5: PTT_13395.
  NAD+ => Nicotinamide. NAD+ + Protein N6-acetyl-L-lysine + H2O <=> Nicotinamide + Protein lysine + O-Acetyl-ADP-ribose + H+ (R10634, EC 2.3.1.286). Catalysed by NAD-dependent protein deacetylase SIR2: PTT_15970, PTT_16825, PTT_18697; NAD-dependent protein deacetylase/lipoamidase sirtuin 4: PTT_14208; NAD-dependent protein deacetylase sirtuin 5: PTT_13395.
  NAD+ <=> NADP+. NADPH + NAD+ + H+ <=> NADP+ + NADH + H+ (R13176, EC 7.1.1.1). Catalysed by proton-translocating NAD(P)+ transhydrogenase: PTT_14009.
  Nicotinamide D-ribonucleotide => Nicotinamide-beta-riboside. Nicotinamide D-ribonucleotide + H2O <=> Nicotinamide-beta-riboside + Orthophosphate (R02323, EC 3.1.3.5, 3.1.3.-). Catalysed by 5'/3'-nucleotidase: PTT_06828; IMP and pyridine-specific 5'-nucleotidase: PTT_12382; pyrimidine and pyridine-specific 5'-nucleotidase: PTT_02687.
  Nicotinamide-beta-riboside => Nicotinamide. Nicotinamide-beta-riboside + H2O <=> Nicotinamide + D-Ribose (R01273, EC 3.2.2.3). Catalysed by uridine nucleosidase: PTT_14737.
  Nicotinamide-beta-riboside <=> Nicotinamide. Nicotinamide-beta-riboside + Orthophosphate <=> Nicotinamide + alpha-D-Ribose 1-phosphate (R02294, EC 2.4.2.1). Catalysed by purine-nucleoside phosphorylase: PTT_04392.
  Nicotinamide-beta-riboside => Nicotinamide D-ribonucleotide. ATP + Nicotinamide-beta-riboside <=> ADP + Nicotinamide D-ribonucleotide (R02324, EC 2.7.1.22). Catalysed by nicotinamide/nicotinate riboside kinase: PTT_10698.

This pathway is Nicotinate and nicotinamide metabolism - Pyrenophora teres.
KEGG pathway pte00760
Class: Metabolism > Metabolism of cofactors and vitamins

Modules complete in this genome
  NAD biosynthesis, tryptophan => quinolinate => NAD (M00912)
